AMP biosynthesis via salvage pathway in Crucibulum laeve

Class: Purine metabolism. Proteins placed by automatic annotation (unreviewed entries).

Sub-pathway: AMP from adenine
Step 1 of 1: adenine phosphoribosyltransferase (EC 2.4.2.7). Genes: BDQ12DRAFT_675269 (A0A5C3ME46)
  AMP + diphosphate = 5-phospho-alpha-D-ribose 1-diphosphate + adenine [RHEA:16609]

Sub-pathway: AMP from adenosine
Step 1 of 1: adenosine kinase (EC 2.7.1.20). Genes: BDQ12DRAFT_696620 (A0A5C3MBM3)
  adenosine + ATP = AMP + ADP + H(+) [RHEA:20824]
